A KEGG organism pathway
Organism: Lacimicrobium alkaliphilum (Prokaryotes > Bacteria > other Gammaproteobacteria > Lacimicrobium)
Derived from the reference map by orthology, which does not show that the pathway is active here.

[Reaction sequence 1 (genes listed for only part of it)]
(1) Catechol => 2-Hydroxymuconate semialdehyde. Reaction R00816. No gene is listed for this step.
(2) 2-Hydroxymuconate semialdehyde => 2-Hydroxymuconate. 2-Hydroxymuconate semialdehyde + NAD+ + H2O <=> 2-Hydroxymuconate + NADH + H+ (R02762, EC 1.2.1.85). Catalysed by aminomuconate-semialdehyde/2-hydroxymuconate-6-semialdehyde dehydrogenase: AT746_01255.
(3) 2-Hydroxymuconate <=> gamma-Oxalocrotonate (R03966, EC 5.3.2.6). Catalysed by 4-oxalocrotonate tautomerase: AT746_08245.
(4) gamma-Oxalocrotonate => 2-Hydroxy-2,4-pentadienoate. gamma-Oxalocrotonate <=> 2-Hydroxy-2,4-pentadienoate + CO2 (R02602, EC 4.1.1.77). Catalysed by 2-oxo-3-hexenedioate decarboxylase: AT746_01265.
(5) 2-Hydroxy-2,4-pentadienoate => 4-Hydroxy-2-oxopentanoate. 2-Hydroxy-2,4-pentadienoate + H2O <=> 4-Hydroxy-2-oxopentanoate (R02601, EC 4.2.1.80). Catalysed by 2-keto-4-pentenoate hydratase: AT746_01260.
(6) 4-Hydroxy-2-oxopentanoate => Pyruvate + Acetaldehyde. Acetaldehyde + Pyruvate <=> 4-Hydroxy-2-oxopentanoate (R00750, EC 4.1.3.39). Catalysed by 4-hydroxy-2-oxovalerate/4-hydroxy-2-oxohexanoate aldolase: AT746_01290.
(7) Acetaldehyde <=> Acetyl-CoA. Acetaldehyde + CoA + NAD+ <=> Acetyl-CoA + NADH + H+ (R00228, EC 1.2.1.10). Catalysed by acetaldehyde/propanal dehydrogenase: AT746_01295.
(8) New starting compound: 4-Methylcatechol => 2-Hydroxy-5-methyl-cis,cis-muconic semialdehyde. Reaction R05295. No gene is listed for this step.
(9) 2-Hydroxy-5-methyl-cis,cis-muconic semialdehyde => 2-Hydroxy-5-methyl-cis,cis-muconate. 2-Hydroxy-5-methyl-cis,cis-muconic semialdehyde + NAD+ + H2O <=> 2-Hydroxy-5-methyl-cis,cis-muconate + NADH + H+ (R05353, EC 1.2.1.85). Catalysed by aminomuconate-semialdehyde/2-hydroxymuconate-6-semialdehyde dehydrogenase: AT746_01255.
(10) 2-Hydroxy-5-methyl-cis,cis-muconate <=> 2-Oxo-5-methyl-cis-muconate (R05389, EC 5.3.2.6). Catalysed by 4-oxalocrotonate tautomerase: AT746_08245.
(11) 2-Oxo-5-methyl-cis-muconate => 2-Hydroxy-cis-hex-2,4-dienoate. 2-Oxo-5-methyl-cis-muconate <=> 2-Hydroxy-cis-hex-2,4-dienoate + CO2 (R05374, EC 4.1.1.77). Catalysed by 2-oxo-3-hexenedioate decarboxylase: AT746_01265.
(12) 2-Hydroxy-cis-hex-2,4-dienoate => 4-Hydroxy-2-oxohexanoic acid. Reaction R05864. No gene is listed for this step.
(13) 4-Hydroxy-2-oxohexanoic acid => Pyruvate + Propanal. Propanal + Pyruvate <=> 4-Hydroxy-2-oxohexanoic acid (R05298, EC 4.1.3.43). Catalysed by 4-hydroxy-2-oxovalerate/4-hydroxy-2-oxohexanoate aldolase: AT746_01290.
(14) Propanal <=> Propanoyl-CoA. Propanal + NAD+ + CoA <=> Propanoyl-CoA + NADH + H+ (R09097, EC 1.2.1.87). Catalysed by acetaldehyde/propanal dehydrogenase: AT746_01295.

Name of this pathway: Xylene degradation - Lacimicrobium alkaliphilum
KEGG pathway lal00622
Class: Metabolism > Xenobiotics biodegradation and metabolism
